Organism: Bos taurus

Inferred computationally, by protein orthology, from the curated human pathway; names of forms and residue numbers follow that pathway's proteins.

Steps in order:

(1) ALOX15 oxidises DPAn-3 to 17(S)-Hp-DPAn-3
Reaction: DPAn-3 + O2 => 17(S)-Hp-DPAn-3
Takes place in: cytosol
Catalysed by: ALOX15, arachidonate 15-lipoxygenase activity (EC 1.13.11.33)
Where:
  DPAn-3 = (7Z,10Z,13Z,16Z,19Z)-docosapentaenoate
  17(S)-Hp-DPAn-3 = (7Z,10Z,13Z,15E,17S,19Z)-17-hydroperoxydocosapentaenoate
PMID: 28980694, 24576195, 23736886
Next: step 2, step 4

(2) ALOX5 oxidises 17(S)-Hp-DPAn-3 to 7,17-diHp-DPAn-3
Reaction: 17(S)-Hp-DPAn-3 + O2 => 7,17-diHp-DPAn-3
Takes place in: cytosol
Catalysed by: ALOX5(1-674), oxidoreductase activity, acting on single donors with incorporation of molecular oxygen (EC 1.13)
Where:
  7,17-diHp-DPAn-3 = (8E,10Z,13Z,15E,19Z)-7,17-bis(hydroperoxy)docosapentaenoate
PMID: 23736886
Next: step 3

(3) ALOX5 dehydrogenates 7,17-diHp-DPAn-3 to 7,8-epoxy,17-HDPAn-3
Reaction: NADP+ + 7,17-diHp-DPAn-3 => NADPH + 7,8-epoxy,17-HDPAn-3
Takes place in: cytosol
Catalysed by: ALOX5(1-674), oxidoreductase activity, acting on single donors with incorporation of molecular oxygen (EC 1.13)
Where:
  7,8-epoxy,17-HDPAn-3 = 7,8-epoxy,17-hydroxy-(9E,11E,13Z,15E,19Z)-docosapentaenoate
PMID: 23736886

(4) ALOX5 dehydrogenates 17(S)-Hp-DPAn-3 to 16(S),17(S)-epoxy-DPAn-3
Reaction: 17(S)-Hp-DPAn-3 + NADP+ => NADPH + 16(S),17(S)-epoxy-DPAn-3
Takes place in: cytosol
Catalysed by: ALOX5(1-674), oxidoreductase activity, acting on single donors with incorporation of molecular oxygen (EC 1.13)
Where:
  16(S),17(S)-epoxy-DPAn-3 = (16S,17S)-epoxy-(7Z,10Z,12E,14E,19Z)-docosapentaenoate
PMID: 28980694, 24576195, 23736886

Members (2): ALOX15, ALOX5

Pathway: Biosynthesis of DPAn-3-derived protectins and resolvins
Reactome R-BTA-9026286; GO: lipoxygenase pathway (GO:0019372)

Parent pathway: Biosynthesis of DPAn-3 SPMs

PMID: 28408222, 28602942, 12391014, 23736886